Organism: Brassica oleracea
Source: MapMan bin assignment (PLAZA 5.0)

Genes assigned to this bin (3):
- BolC2t09629H
- BolC6t40310H
- BolC6t38183H

MapMan bin: Photosynthesis > photophosphorylation > photosystem II > PS-II complex > component PsbR
Identifier: 1.1.1.2.8
Parent bin: Photosynthesis > photophosphorylation > photosystem II > PS-II complex
